A KEGG organism pathway
Organism: Streptococcus canis (Prokaryotes > Bacteria > Bacilli > Streptococcus)
Derived from the reference map by orthology, which does not show that the pathway is active here.

## Reactions
  trans-3-Chloro-2-propene-1-ol => trans-3-Chloroallyl aldehyde. trans-3-Chloro-2-propene-1-ol + NAD+ <=> trans-3-Chloroallyl aldehyde + NADH + H+ (R05233, EC 1.1.1.1). Catalysed by acetaldehyde dehydrogenase / alcohol dehydrogenase: adhE (NCTC12191_00523); alcohol dehydrogenase, propanol-preferring: adhA (NCTC12191_00522).
  cis-3-Chloro-2-propene-1-ol => cis-3-Chloroallyl aldehyde. cis-3-Chloro-2-propene-1-ol + NAD+ <=> cis-3-Chloroallyl aldehyde + NADH + H+ (R05234, EC 1.1.1.1). Catalysed by acetaldehyde dehydrogenase / alcohol dehydrogenase: adhE; alcohol dehydrogenase, propanol-preferring: adhA.

This pathway is Chloroalkane and chloroalkene degradation - Streptococcus canis.
KEGG pathway scai00625
Class: Metabolism > Xenobiotics biodegradation and metabolism
